# Chloroalkane and chloroalkene degradation - Acetobacter tropicalis
KEGG pathway ato00625
Organism: Acetobacter tropicalis (Prokaryotes > Bacteria > Alphaproteobacteria > Acetobacter)
The steps and any description are KEGG's general ones. This genome's genes are matched to them by orthology.
Class: Metabolism > Xenobiotics biodegradation and metabolism

## Reactions
* 2-Chloroethanol => Chloroacetaldehyde. 2-Chloroethanol + 2 Ferricytochrome c <=> Chloroacetaldehyde + 2 Ferrocytochrome c + 2 H+ (R05285, EC 1.1.2.8). Catalysed by alcohol dehydrogenase (cytochrome c): CIW82_05325.
* Chloroacetaldehyde => Chloroacetic acid. Chloroacetaldehyde + NAD+ + H2O <=> Chloroacetic acid + NADH + H+ (R05286, EC 1.2.1.3). Catalysed by aldehyde dehydrogenase (NAD+): CIW82_01880.
* trans-3-Chloro-2-propene-1-ol => trans-3-Chloroallyl aldehyde. trans-3-Chloro-2-propene-1-ol + NAD+ <=> trans-3-Chloroallyl aldehyde + NADH + H+ (R05233, EC 1.1.1.1). Catalysed by S-(hydroxymethyl)glutathione dehydrogenase / alcohol dehydrogenase: CIW82_04970, CIW82_05570; alcohol dehydrogenase, propanol-preferring: CIW82_04355, CIW82_10935.
* trans-3-Chloroallyl aldehyde => trans-3-Chloroacrylic acid. trans-3-Chloroallyl aldehyde + H2O <=> trans-3-Chloroacrylic acid + 2 H+ (R05237, EC 1.2.1.3). Catalysed by aldehyde dehydrogenase (NAD+): CIW82_01880.
* cis-3-Chloro-2-propene-1-ol => cis-3-Chloroallyl aldehyde. cis-3-Chloro-2-propene-1-ol + NAD+ <=> cis-3-Chloroallyl aldehyde + NADH + H+ (R05234, EC 1.1.1.1). Catalysed by S-(hydroxymethyl)glutathione dehydrogenase / alcohol dehydrogenase: CIW82_04970, CIW82_05570; alcohol dehydrogenase, propanol-preferring: CIW82_04355, CIW82_10935.
* cis-3-Chloroallyl aldehyde => cis-3-Chloroacrylic acid. cis-3-Chloroallyl aldehyde + H2O <=> cis-3-Chloroacrylic acid + 2 H+ (R05238, EC 1.2.1.3). Catalysed by aldehyde dehydrogenase (NAD+): CIW82_01880.
